# Protein biosynthesis > ribosome biogenesis > rRNA biosynthesis > ITS2 rRNA removal > polynucleotide kinase (GRC3)

Organism: Pisum sativum
Source: MapMan bin assignment (PLAZA 5.0)

Genes assigned to this bin (2):
- Psat7g041440
- Psat7g079600

Identifier: 17.1.1.9.2
Parent bin: Protein biosynthesis > ribosome biogenesis > rRNA biosynthesis > ITS2 rRNA removal
